L-phenylalanine biosynthesis in Halotalea alkalilenta

Class: Amino-acid biosynthesis. Proteins placed by automatic annotation (unreviewed entries).

Sub-pathway: phenylpyruvate from prephenate
Step 1 of 1: prephenate dehydratase (EC 4.2.1.51); chorismate mutase (EC 5.4.99.5). Genes: A5892_08870 (A0A172YK25)
  prephenate + H(+) = 3-phenylpyruvate + CO2 + H2O [RHEA:21648]
  chorismate = prephenate [RHEA:13897]
